UMP biosynthesis via de novo pathway in Mariprofundus erugo

Class: Pyrimidine metabolism. Proteins placed by automatic annotation (unreviewed entries).

Sub-pathway: (S)-dihydroorotate from bicarbonate
Step 1 of 3: carbamoyl-phosphate synthase (glutamine-hydrolyzing) (EC 6.3.5.5); glutaminase (EC 3.5.1.2). Genes: carA (FEF65_09035, A0A5R9GJ03)
  hydrogencarbonate + L-glutamine + 2 ATP + H2O = carbamoyl phosphate + L-glutamate + 2 ADP + phosphate + 2 H(+) [RHEA:18633]
  L-glutamine + H2O = L-glutamate + NH4(+) [RHEA:15889]
Step 1 of 3: carbamoyl-phosphate synthase (glutamine-hydrolyzing) (EC 6.3.5.5); carbamoyl-phosphate synthase (ammonia) (EC 6.3.4.16). Genes: carB (FEF65_06990, A0A5R9GT96)
  hydrogencarbonate + L-glutamine + 2 ATP + H2O = carbamoyl phosphate + L-glutamate + 2 ADP + phosphate + 2 H(+) [RHEA:18633]
  hydrogencarbonate + NH4(+) + 2 ATP = carbamoyl phosphate + 2 ADP + phosphate + 2 H(+) [RHEA:18029]
Step 2 of 3: aspartate carbamoyltransferase (EC 2.1.3.2). Genes: pyrB (FEF65_01965, A0A5R9GW91)
  carbamoyl phosphate + L-aspartate = N-carbamoyl-L-aspartate + phosphate + H(+) [RHEA:20013]
Step 3 of 3: dihydroorotase (EC 3.5.2.3). Genes: pyrC (FEF65_01970, A0A5R9H0C3)
  (S)-dihydroorotate + H2O = N-carbamoyl-L-aspartate + H(+) [RHEA:24296]

Sub-pathway: UMP from orotate
Step 1 of 2: orotate phosphoribosyltransferase (EC 2.4.2.10). Genes: pyrE (FEF65_05125, A0A5R9GUW0)
  orotidine 5'-phosphate + diphosphate = orotate + 5-phospho-alpha-D-ribose 1-diphosphate [RHEA:10380]
Step 2 of 2: orotidine-5'-phosphate decarboxylase (EC 4.1.1.23). Genes: pyrF (FEF65_10185, A0A5R9GTK6)
  orotidine 5'-phosphate + H(+) = UMP + CO2 [RHEA:11596]

Not placed at a step:
Member. Genes: pyrD (FEF65_01585, A0A5R9GYX7)
  (S)-dihydroorotate + A = orotate + AH2 [RHEA:18073]
Other members. Genes: FEF65_11130 (A0A5R9GIM5)
